Pathway: Retinol metabolism - Myotis brandtii (Brandt's bat)
KEGG pathway myb00830
Organism: Myotis brandtii (Brandt's bat) (Eukaryotes > Animals > Mammals > Chiroptera)
Derived from the reference map by orthology, which does not show that the pathway is active here.
Class: Metabolism > Metabolism of cofactors and vitamins

[Reactions]
beta-Carotene => Retinal. beta-Carotene + Oxygen <=> 2 Retinal (R00032, EC 1.13.11.63). Catalysed by beta-carotene 15,15'-dioxygenase: BCO1 (102263079).
Retinal => Retinoate. Retinal + NAD+ + H2O <=> Retinoate + NADH + H+ (R02123, EC 1.2.1.36). Catalysed by retinal dehydrogenase: ALDH1A3 (102241863), ALDH1A2 (102245019), ALDH1A1 (102252022).
Retinoate => all-trans-Retinoyl-beta-glucuronide. Retinoate + UDP-glucuronate <=> all-trans-Retinoyl-beta-glucuronide + UDP (R02902, EC 2.4.1.17). Catalysed by glucuronosyltransferase: 102241461, UGT2A2 (102247782), 102250197, 102250507, 102251096, 102257281, 102260915, 102260925, 102261781, 102262462, 102262491.
Retinoate => all-trans-18-Hydroxyretinoic acid. Retinoate + [Reduced NADPH---hemoprotein reductase] + Oxygen <=> all-trans-18-Hydroxyretinoic acid + [Oxidized NADPH---hemoprotein reductase] + H2O (R08390, EC 1.14.14.1, 1.14.14.-). Catalysed by cytochrome P450 family 1 subfamily A1: 102262349; cytochrome P450 family 2 subfamily A: 102243745, 102246236; cytochrome P450 family 2 subfamily B: 102245131; cytochrome P450 family 2 subfamily C: 102259201, 102262062; cytochrome P450 family 3 subfamily A: 102263738; long-chain fatty acid omega-monooxygenase: 102261051, 102262344; cytochrome P450 family 26 subfamily A: 102264106; cytochrome P450 family 26 subfamily B: 102260625; cytochrome P450 family 26 subfamily C: 102245396.
Retinoate => all-trans-5,6-Epoxyretinoic acid. Retinoate + NADPH + H+ + Oxygen <=> all-trans-5,6-Epoxyretinoic acid + NADP+ + H2O (R08391, EC 1.14.14.1). Catalysed by cytochrome P450 family 2 subfamily A: 102243745, 102246236; cytochrome P450 family 2 subfamily B: 102245131; cytochrome P450 family 2 subfamily S1: 102262701; cytochrome P450 family 3 subfamily A: 102263738.
Retinoate => all-trans-4-Hydroxyretinoic acid. Retinoate + [Reduced NADPH---hemoprotein reductase] + Oxygen <=> all-trans-4-Hydroxyretinoic acid + [Oxidized NADPH---hemoprotein reductase] + H2O (R08392, EC 1.14.14.1, 1.14.14.-). Catalysed by cytochrome P450 family 1 subfamily A1: 102262349; cytochrome P450 family 1 subfamily A2: 102262040; cytochrome P450 family 2 subfamily A: 102243745, 102246236; cytochrome P450 family 2 subfamily B: 102245131; cytochrome P450 family 2 subfamily C: 102259201, 102262062; cytochrome P450 family 2 subfamily S1: 102262701; cytochrome P450 family 2 subfamily W1: 102252652; cytochrome P450 family 3 subfamily A: 102263738; cytochrome P450 family 26 subfamily A: 102264106; cytochrome P450 family 26 subfamily B: 102260625; cytochrome P450 family 26 subfamily C: 102245396.
Retinal => Retinoate. Retinal + Oxygen + H2O <=> Retinoate + Hydrogen peroxide (R02125, EC 1.2.3.1). Catalysed by aldehyde oxidase: 102249846, AOX1 (102257951).
11-cis-Retinal <=> 11-cis-Retinol. 11-cis-Retinol + NAD+ <=> 11-cis-Retinal + NADH + H+ (R03048, EC 1.1.1.315, 1.1.1.-). Catalysed by 11-cis-retinol dehydrogenase / 3alpha-hydroxysteroid dehydrogenase: RDH5 (102250054); retinol dehydrogenase 10: RDH10 (102254687).
11-cis-Retinol => 11-cis-Retinyl palmitate. Palmitoyl-CoA + 11-cis-Retinol <=> CoA + 11-cis-Retinyl palmitate (R08381, EC 2.3.1.76). Catalysed by diacylglycerol O-acyltransferase 1: DGAT1 (102263903).
11-cis-Retinol => 11-cis-Retinyl palmitate. Palmitoylphosphatidylcholine + 11-cis-Retinol <=> 11-cis-Retinyl palmitate + 2-Acyl-sn-glycero-3-phosphocholine (R08389, EC 2.3.1.135). Catalysed by phosphatidylcholine-retinol O-acyltransferase: LRAT (102261540).
11-cis-Retinal <=> 11-cis-Retinol. 11-cis-Retinol + NADP+ <=> 11-cis-Retinal + NADPH + H+ (R08380, EC 1.1.1.-). Catalysed by retinol dehydrogenase 10: RDH10; retinol dehydrogenase 11: RDH11 (102260151).
9-cis-Retinol <=> 9-cis-Retinal. 9-cis-Retinol + NAD+ <=> 9-cis-Retinal + NADH + H+ (R08382, EC 1.1.1.315). Catalysed by 11-cis-retinol dehydrogenase / 3alpha-hydroxysteroid dehydrogenase: RDH5.
9-cis-Retinal => 9-cis-Retinoic acid. 9-cis-Retinal + Oxygen + H2O <=> 9-cis-Retinoic acid + Hydrogen peroxide (R08384, EC 1.2.3.1). Catalysed by aldehyde oxidase: 102249846, AOX1.
9-cis-Retinal => 9-cis-Retinoic acid. 9-cis-Retinal + NAD+ + H2O <=> 9-cis-Retinoic acid + NADH + H+ (R08385, EC 1.2.1.36). Catalysed by retinal dehydrogenase: ALDH1A3, ALDH1A2, ALDH1A1.
9-cis-Retinol <=> 9-cis-Retinal. 9-cis-Retinol + NADP+ <=> 9-cis-Retinal + NADPH + H+ (R08383, EC 1.1.1.-). Catalysed by dehydrogenase/reductase SDR family member 4: 102257459; retinol dehydrogenase 11: RDH11; retinol dehydrogenase 12: RDH12 (102260844).
Retinol <=> Retinal. Retinol + NAD+ <=> Retinal + NADH + H+ (R02124, EC 1.1.1.1, 1.1.1.105). Catalysed by S-(hydroxymethyl)glutathione dehydrogenase / alcohol dehydrogenase: ADH5 (102256132); retinol dehydrogenase / 3alpha-hydroxysteroid dehydrogenase: DHRS9 (102249567); alcohol dehydrogenase 1/7: ADH7 (102244558), 102254402, 102254985; alcohol dehydrogenase 6: ADH6 (102254104); alcohol dehydrogenase 4: 102247042, 102254689; all-trans-retinol dehydrogenase (NAD+): SDR16C5 (102260999); dehydrogenase/reductase SDR family member 7C: DHRS7C (102256139).
Retinol => Retinyl ester. Acyl-CoA + Retinol <=> CoA + Retinyl ester (R02366, EC 2.3.1.76). Catalysed by diacylglycerol O-acyltransferase 1: DGAT1; diacylglycerol O-acyltransferase 2-like protein 4: AWAT2 (102242085).
Retinyl ester => Retinol. Retinyl palmitate + H2O <=> Retinol + Hexadecanoic acid (R02368, EC 3.1.1.-). Catalysed by patatin-like phospholipase domain-containing protein 4: PNPLA4 (102245288), 106723822.
Retinol <=> Retinyl palmitate. Palmitoyl-CoA + Retinol <=> CoA + Retinyl palmitate (R02367, EC 2.3.1.76). Catalysed by diacylglycerol O-acyltransferase 1: DGAT1; diacylglycerol O-acyltransferase 2-like protein 4: AWAT2.
Retinol => all-trans-13,14-Dihydroretinol. all-trans-13,14-Dihydroretinol + Acceptor <=> Retinol + Reduced acceptor (R07163, EC 1.3.99.23). Catalysed by all-trans-retinol 13,14-reductase: RETSAT (102241000).
Retinol <=> Retinal. Retinol + NADP+ <=> Retinal + NADPH + H+ (R08379, EC 1.1.1.300, 1.1.1.-). Catalysed by short-chain dehydrogenase/reductase 3: DHRS3 (102248154); dehydrogenase/reductase SDR family member 4: 102257459; retinol dehydrogenase 8: RDH8 (102256848); retinol dehydrogenase 10: RDH10; retinol dehydrogenase 11: RDH11; retinol dehydrogenase 12: RDH12; retinol dehydrogenase 13: RDH13 (102246028).
Retinol => Retinyl ester. Phosphatidylcholine + Retinol <=> 2-Acyl-sn-glycero-3-phosphocholine + Retinyl ester (R08387, EC 2.3.1.135). Catalysed by phosphatidylcholine-retinol O-acyltransferase: LRAT.
Retinyl ester => 11-cis-Retinol. Retinyl ester + H2O <=> 11-cis-Retinol + Fatty acid (R08388, EC 3.1.1.64). Catalysed by retinoid isomerohydrolase / lutein isomerase: RPE65 (102264093).
